L-kynurenine degradation in Pseudochrobactrum asaccharolyticum

Class: Amino-acid degradation. Proteins placed by automatic annotation (unreviewed entries).

Sub-pathway: L-alanine and anthranilate from L-kynurenine
Step 1 of 1: kynureninase (EC 3.7.1.3). Genes: kynU (DFR47_103403, A0A366E213)
  L-kynurenine + H2O = anthranilate + L-alanine + H(+) [RHEA:16813]
  3-hydroxy-L-kynurenine + H2O = 3-hydroxyanthranilate + L-alanine + H(+) [RHEA:25143]
